Glycerol degradation via glycerol kinase pathway in Apostichopus japonicus

Class: Polyol metabolism. Proteins placed by automatic annotation (unreviewed entries).

Other members. Genes: BSL78_05442 (A0A2G8LBQ9), BSL78_02346 (A0A2G8LKE4)
